Carbohydrate-active enzymes of one genome, by CAZy family (locus or protein name [GenBank protein]).
Glycoside Hydrolases (GH) in 19 proteins; GlycosylTransferases (GT) in 22 proteins; Carbohydrate Esterases (CE) in 2 proteins; Auxiliary Activitys (AA) in 1 proteins; Carbohydrate-Binding Modules (CBM) in 8 proteins

GH3
  KX02_1505 [APC94499.1]
  KX02_973 [APC94586.1]
GH18
  KX02_1678 [APC95092.1]
GH18+CBM5+CBM5+CBM5
  KX02_1178 [APC94496.1]
GH23
  KX02_1310 [APC95664.1]
GH31
  KX02_866 [APC94387.1]
GH32
  KX02_33 [APC95608.1]
GH33
  KX02_1311 [APC95529.1]
GH37
  KX02_1358 [APC95211.1]
GH73
  KX02_502 [APC95154.1]
  KX02_887 [APC95574.1]
GH77
  KX02_1288 (MalQ) [APC95118.1]
GH102
  KX02_481 [APC95734.1]
GHnc
  KX02_796 (fragment) [APC94375.1]
  KX02_859 [APC95621.1]
  KX02_77 [APC95271.1]
GT2
  KX02_1450 [APC94441.1]
  KX02_277 [APC95255.1]
  KX02_555 [APC95925.1]
  KX02_1261 [APC95055.1]
  KX02_554 [APC95515.1]
  KX02_1431 [APC95730.1]
  KX02_435 [APC95817.1]
GT4
  KX02_514 [APC94589.1]
  KX02_1459 [APC96080.1]
  KX02_1455 [APC95783.1]
  KX02_550 [APC95467.1]
  KX02_104 [APC95394.1]
  KX02_556 [APC95256.1]
GT5
  KX02_1290 (GlgA) [APC94376.1]
GT8
  KX02_512 (fragment) [APC95934.1]
GT19
  KX02_1508 (LpxB) [APC95008.1]
GT28
  KX02_573 (MurG) [APC95796.1]
GT30
  KX02_1500 [APC94686.1]
GT35
  KX02_1289 (GlgP) [APC95658.1]
GT107
  KX02_553 [APC95607.1]
GT119
  KX02_1263 (FtsW) [APC95065.1]
GT121
  KX02_511 [APC94916.1]
CE9
  KX02_619 (NagA) [APC95787.1]
CE11
  KX02_139 (LpxC) (fragment) [APC95979.1]
AA10+CBM5
  KX02_576 [APC94608.1]
CBM48+GH13
  KX02_1294 (PulA) [APC94465.1]
  KX02_1293 (GlgB) [APC95896.1]
CBM73+CBM5
  KX02_1516 [APC95877.1]
CBM73+CBM73
  KX02_285 [APC95905.1]
CBM73+GH18
  KX02_1779 [APC94713.1]

Name of this entry: Francisella tularensis subsp. novicida AZ06-7470.